Menaquinone biosynthesis in Cupriavidus cauae

Class: Quinol/quinone metabolism. Proteins placed by automatic annotation (unreviewed entries).

Sub-pathway: menaquinol from 1,4-dihydroxy-2-naphthoate
Step 2 of 2: demethylmenaquinone methyltransferase (EC 2.1.1.163); 2-methoxy-6-polyprenyl-1,4-benzoquinol methylase (EC 2.1.1.201). Genes: ubiE (F1599_21705, A0A5M8AAY4)
  a 2-demethylmenaquinol + S-adenosyl-L-methionine = a menaquinol + S-adenosyl-L-homocysteine + H(+) [RHEA:42640]
  a 2-methoxy-6-(all-trans-polyprenyl)benzene-1,4-diol + S-adenosyl-L-methionine = a 5-methoxy-2-methyl-3-(all-trans-polyprenyl)benzene-1,4-diol + S-adenosyl-L-homocysteine + H(+) [RHEA:28286]
